Glycolysis in Thermogemmata fonticola

Class: Carbohydrate degradation. Proteins placed by automatic annotation (unreviewed entries).

Sub-pathway: D-glyceraldehyde 3-phosphate and glycerone phosphate from D-glucose
Step 2 of 4: glucose-6-phosphate isomerase (EC 5.3.1.9). Genes: pgi (H0921_15430, A0A7V8VGJ4)
  alpha-D-glucose 6-phosphate = beta-D-fructose 6-phosphate [RHEA:11816]
Step 3 of 4: diphosphate--fructose-6-phosphate 1-phosphotransferase (EC 2.7.1.90). Genes: pfp (H0921_13900, A0A7V8VFY3)
  beta-D-fructose 6-phosphate + diphosphate = beta-D-fructose 1,6-bisphosphate + phosphate + H(+) [RHEA:13613]
Step 3 of 4: 6-phosphofructokinase (EC 2.7.1.11). Genes: H0921_06620 (A0A7V8VD97)
  beta-D-fructose 6-phosphate + ATP = beta-D-fructose 1,6-bisphosphate + ADP + H(+) [RHEA:16109]

Sub-pathway: D-glyceraldehyde 3-phosphate from glycerone phosphate
Step 1 of 1: triose-phosphate isomerase (EC 5.3.1.1). Genes: tpiA (H0921_02310, A0A7V9AAF2)
  D-glyceraldehyde 3-phosphate = dihydroxyacetone phosphate [RHEA:18585]

Sub-pathway: pyruvate from D-glyceraldehyde 3-phosphate
Step 2 of 5: phosphoglycerate kinase (EC 2.7.2.3). Genes: pgk (H0921_03780, A0A7V9AAU9)
  (2R)-3-phosphoglycerate + ATP = (2R)-3-phospho-glyceroyl phosphate + ADP [RHEA:14801]
Step 4 of 5: phosphopyruvate hydratase (EC 4.2.1.11). Genes: eno (H0921_05790, A0A7V8VDD6)
  (2R)-2-phosphoglycerate = phosphoenolpyruvate + H2O [RHEA:10164]
Step 5 of 5: pyruvate kinase (EC 2.7.1.40). Genes: pyk (H0921_09540, A0A7V9ABM5)
  pyruvate + ATP = phosphoenolpyruvate + ADP + H(+) [RHEA:18157]
